Solute transport > channels
Medicago truncatula, MapMan bin assignment (PLAZA 5.0)

Identifier: 24.3
Parent bin: Solute transport
Child terms with annotated genes: Solute transport > channels > MIP family (45); Solute transport > channels > anion channel (SLAC) (7); Solute transport > channels > anion channel (QUAC/ALMT) (21); Solute transport > channels > copper cation channel (COPT) (8); Solute transport > channels > magnesium cation transporter (MMgT) (2); Solute transport > channels > calcium-dependent anion channel (Ca-ClC) (1); Solute transport > channels > MCU calcium uniporter complex (9); Solute transport > channels > fluoride anion export channel (FEX) (3); Solute transport > channels > mechanosensitive ion channel (Piezo) (2); Solute transport > channels > VIC superfamily (41); Solute transport > channels > CorA family (27); Solute transport > channels > AMT family (11); Solute transport > channels > mechanosensitive ion channel (MSL) (12); Solute transport > channels > mechanosensitive cation channel (MCA) (2); Solute transport > channels > calcium-permeable channel (OSCA) (13); Solute transport > channels > chloride anion channel (VCCN) (1); Solute transport > channels > ligand-gated cation channel (GLR) (20)

Solute transport > channels > MIP family (45):
Medtr1g006490, Medtr1g006590, Medtr1g070385, Medtr1g077540, Medtr1g095070, Medtr1g097840, Medtr1g115405, Medtr2g017570, Medtr2g017590, Medtr2g017610, Medtr2g017620, Medtr2g017660, Medtr2g060360, Medtr2g094270, Medtr2g101370, Medtr2g104940, Medtr3g008920, Medtr3g070210, Medtr3g118010, Medtr4g006630, Medtr4g006730, Medtr4g049340, Medtr4g059390, Medtr4g063090, Medtr4g075570,
Medtr4g075590, Medtr4g084880, Medtr4g415300, Medtr5g010150, Medtr5g012810, Medtr5g063930, Medtr5g079570, Medtr5g082070, Medtr6g033010, Medtr6g069040, Medtr7g010650, Medtr7g023350, Medtr7g085070, Medtr7g088310, Medtr7g101190, Medtr7g103030, Medtr8g013680, Medtr8g087710, Medtr8g087720, Medtr8g098375

Solute transport > channels > anion channel (SLAC) (7):
- Medtr0549s0020
- Medtr3g112530
- Medtr4g049640
- Medtr4g101880
- Medtr4g132400
- Medtr6g034030
- Medtr6g045200

Solute transport > channels > anion channel (QUAC/ALMT) (21):
- Medtr0710s0020
- Medtr1g077660
- Medtr1g077670
- Medtr1g077870
- Medtr1g111250
- Medtr1g115140
- Medtr1g115175
- Medtr1g115190
- Medtr2g087285
- Medtr2g087288
- Medtr4g051575
- Medtr4g098570
- Medtr4g098610
- Medtr5g014310
- Medtr6g015325
- Medtr6g084680
- Medtr7g094770
- Medtr7g106260
- Medtr8g104110
- Medtr8g104120
- Medtr8g104130

Solute transport > channels > copper cation channel (COPT) (8):
Medtr0027s0220, Medtr1g015000, Medtr3g105330, Medtr4g019870, Medtr4g064963, Medtr4g065123, Medtr4g065660, Medtr7g066070

Solute transport > channels > magnesium cation transporter (MMgT) (2):
- Medtr1g063370
- Medtr7g101880

Solute transport > channels > calcium-dependent anion channel (Ca-ClC) (1):
- Medtr8g015550

Solute transport > channels > MCU calcium uniporter complex (9):
Medtr4g116190, Medtr3g106550, Medtr5g019350, Medtr1g021955, Medtr1g012850, Medtr8g078170, Medtr2091s0010, Medtr5g076060, Medtr3g063050

Solute transport > channels > fluoride anion export channel (FEX) (3):
Medtr3g072840, Medtr3g072830, Medtr3g007470

Solute transport > channels > mechanosensitive ion channel (Piezo) (2):
Medtr1g089760, Medtr7g113930

Solute transport > channels > VIC superfamily (41):
Medtr1g011755 Medtr1g028370 Medtr1g040590 Medtr1g064240 Medtr1g076330 Medtr2g005870 Medtr2g006870 Medtr2g019530 Medtr2g081110 Medtr2g090380 Medtr2g094860 Medtr2g460590 Medtr3g088875 Medtr3g091080 Medtr3g107720 Medtr3g108320 Medtr3g109030 Medtr4g058730 Medtr4g094582 Medtr4g113530 Medtr4g130820 Medtr4g133870 Medtr5g007630 Medtr5g077770 Medtr5g091565
Medtr5g095650 Medtr6g075290 Medtr6g075390 Medtr6g075410 Medtr6g075440 Medtr6g076060 Medtr6g477760 Medtr7g012260 Medtr7g034605 Medtr7g110600 Medtr7g117310 Medtr7g117580 Medtr8g027755 Medtr8g046440 Medtr8g446430 Medtr8g464570

Solute transport > channels > CorA family (27):
- Medtr7g096170
- Medtr1g076220
- Medtr5g045590
- Medtr2g084565
- Medtr1g055015
- Medtr2g028770
- Medtr1g093280
- Medtr1g040475
- Medtr5g091570
- Medtr5g005240
- Medtr1g093370
- Medtr2g059120
- Medtr8g094905
- Medtr7g088150
- Medtr2g100150
- Medtr1g055050
- Medtr2g059110
- Medtr1g040495
- Medtr8g088670
- Medtr1g106065
- Medtr8g094880
- Medtr2g105270
- Medtr1g076210
- Medtr1g040455
- Medtr2g010000
- Medtr8g098970
- Medtr8g098965

Solute transport > channels > AMT family (11):
Medtr3g463730, Medtr7g115050, Medtr1g036410, Medtr8g095040, Medtr7g113340, Medtr7g069640, Medtr4g017820, Medtr1g045550, Medtr1g079760, Medtr7g098930, Medtr8g074750

Solute transport > channels > mechanosensitive ion channel (MSL) (12):
Medtr1g113850, Medtr2g041220, Medtr3g100280, Medtr3g100320, Medtr3g104920, Medtr3g104940, Medtr3g104990, Medtr5g032090, Medtr8g028760, Medtr8g031050, Medtr8g031060, Medtr8g071250

Solute transport > channels > mechanosensitive cation channel (MCA) (2):
- Medtr5g022670
- Medtr8g075150

Solute transport > channels > calcium-permeable channel (OSCA) (13):
- Medtr1g017170
- Medtr2g018780
- Medtr3g019070
- Medtr3g103560
- Medtr4g082340
- Medtr4g132570
- Medtr5g027510
- Medtr5g042560
- Medtr5g086610
- Medtr6g012870
- Medtr7g011610
- Medtr7g094570
- Medtr8g074970

Solute transport > channels > chloride anion channel (VCCN) (1):
- Medtr8g031000

Solute transport > channels > ligand-gated cation channel (GLR) (20):
- Medtr2g088450
- Medtr2g015310
- Medtr3g115910
- Medtr5g024350
- Medtr3g105610
- Medtr2g015290
- Medtr0018s0230
- Medtr5g060330
- Medtr8g073210
- Medtr5g059920
- Medtr4g087925
- Medtr3g105595
- Medtr0018s0240
- Medtr6g045087
- Medtr2g015260
- Medtr5g059900
- Medtr8g073490
- Medtr2g015280
- Medtr2g015270
- Medtr2g088430
